One subsystem of Gut microbiome atlas model msp_1143, a genome-scale metabolic model of unclassified Oscillibacter (metagenomic species pangenome msp_1143): 11 reactions.
The model file names no subsystems; reactions are grouped by the subsystem or pathway that their identifiers have in BiGG, VMH, KEGG or MetaCyc, so a group may be only a fragment of its pathway.

reaction | equation | compartment | EC | gene rule | PMID
5-Aminolevulinate hydro-lyase(adding 5-aminolevulinate and | 2 5-Aminolevulinate -> 2 H2O + H+ + Porphobilinogen | cytosol | 4.2.1.24 | - | -
Porphobilinogen ammonia-lyase (polymerizing) | H2O + 4 Porphobilinogen -> 4 NH3 + Hydroxymethylbilane | cytosol | 2.5.1.61, 4.3.1.8 | - | -
Hydroxymethylbilane hydro-lyase(cyclizing) | Hydroxymethylbilane <-> H2O + UroporphyrinogenIII | cytosol | 4.2.1.75 | - | -
Fe(II):oxygen oxidoreductase | O2 + 4 H+ + 4 Fe2+ -> 2 H2O + 4 fe3 | cytosol | 1.16.3.1 | - | -
Protoporphyrin ferro-lyase | Protoporphyrin + Fe2+ -> Heme + 2 H+ | cytosol | 4.99.1.1 | - | -
(S)-4-Amino-5-oxopentanoate 4,5-aminomutase | 5-Aminolevulinate <-> L-Glutamate1-semialdehyde | cytosol | 5.4.3.8 | - | -
L-glutamate-semialdehyde: NADP+ | NADPH + H+ + L-Glutamyl-tRNA-Glu <-> NADP + L-Glutamate1-semialdehyde + tRNA-Glu | cytosol | 1.2.1.70 | - | -
L-Glutamate:tRNA(Glu) ligase (AMP-forming) | ATP + L-Glutamate + H+ + tRNA-Glu -> PPi + AMP + L-Glutamyl-tRNA-Glu | cytosol | 6.1.1.17, 6.1.1.24 | - | -
Mg-protoporphyrin IX magnesium-lyase | H2O + ATP + Mg + Protoporphyrin <-> ADP + Phosphate + 3 H+ + Mg-protoporphyrin IX | cytosol | 6.6.1.1 | - | -
Nicotinate-nucleotide:dimethylbenzimidazole | Nicotinate ribonucleotide + Dimethylbenzimidazole <-> H+ + Niacin + alpha-Ribazole 5'-phosphate | cytosol | 2.4.2.21 | - | -
coproporphyrinogen-III:S-adenosyl-L-methionine | 2 S-Adenosyl-L-methionine + CoproporphyrinogenIII <-> 2 CO2 + 2 L-Methionine + ProtoporphyrinogenIX + 2 5'-Deoxyadenosine | cytosol | 1.3.99.22 | - | -

Subsystem: Porphyrin and chlorophyll metabolism